L-tryptophan biosynthesis in Mycobacterium scrofulaceum

Class: Amino-acid biosynthesis. Proteins placed by automatic annotation (unreviewed entries).

Sub-pathway: L-tryptophan from chorismate
Step 1 of 5: anthranilate synthase (EC 4.1.3.27). Genes: trpE (BST44_26595, A0A1X0JZL5)
  chorismate + L-glutamine = anthranilate + pyruvate + L-glutamate + H(+) [RHEA:21732]
Step 2 of 5: anthranilate phosphoribosyltransferase (EC 2.4.2.18). Genes: trpD (BST44_20245, A0A1X0K9X1)
  N-(5-phospho-beta-D-ribosyl)anthranilate + diphosphate = 5-phospho-alpha-D-ribose 1-diphosphate + anthranilate [RHEA:11768]
Step 3 of 5: phosphoribosylanthranilate isomerase (EC 5.3.1.24); 1-(5-phosphoribosyl)-5-[(5-phosphoribosylamino)methylideneamino]imidazole-4-carboxamide isomerase (EC 5.3.1.16). Genes: priA (BST44_17060, A0A1X0KCS6)
  N-(5-phospho-beta-D-ribosyl)anthranilate = 1-(2-carboxyphenylamino)-1-deoxy-D-ribulose 5-phosphate [RHEA:21540]
  1-(5-phospho-beta-D-ribosyl)-5-[(5-phospho-beta-D-ribosylamino)methylideneamino]imidazole-4-carboxamide = 5-[(5-phospho-1-deoxy-D-ribulos-1-ylimino)methylamino]-1-(5-phospho-beta-D-ribosyl)imidazole-4-carboxamide [RHEA:15469]
Step 4 of 5: indole-3-glycerol-phosphate synthase (EC 4.1.1.48). Genes: trpC (BST44_26585, A0A1X0K1P0)
  1-(2-carboxyphenylamino)-1-deoxy-D-ribulose 5-phosphate + H(+) = (1S,2R)-1-C-(indol-3-yl)glycerol 3-phosphate + CO2 + H2O [RHEA:23476]
Step 5 of 5: tryptophan synthase (EC 4.2.1.20). Genes: trpA (BST44_26575, A0A1X0K0G4), trpB (BST44_26580, A0A1X0K1I4)
  (1S,2R)-1-C-(indol-3-yl)glycerol 3-phosphate + L-serine = D-glyceraldehyde 3-phosphate + L-tryptophan + H2O [RHEA:10532]
